# Protein translocation > endoplasmic reticulum > co-translational insertion system > SRP (signal recognition particle) receptor complex

Organism: Daucus carota
Source: MapMan bin assignment (PLAZA 5.0)

Protein translocation > endoplasmic reticulum > co-translational insertion system > SRP (signal recognition particle) receptor complex > component SR-beta (2):
- DCAR_001175
- DCAR_010112

Identifier: 23.3.1.2
Parent bin: Protein translocation > endoplasmic reticulum > co-translational insertion system
Child terms with annotated genes: Protein translocation > endoplasmic reticulum > co-translational insertion system > SRP (signal recognition particle) receptor complex > component SR-beta (2)
